# Cytoskeleton organisation > microtubular network > alpha-beta-Tubulin heterodimer > component alpha-Tubulin

Organism: Olea europaea
Source: MapMan bin assignment (PLAZA 5.0)

Genes assigned to this bin (8):
- Oeu004746.1
- Oeu010456.1
- Oeu021377.1
- Oeu021378.1
- Oeu025306.1
- Oeu038839.2
- Oeu043310.1
- Oeu043376.1

Identifier: 20.1.1.1
Parent bin: Cytoskeleton organisation > microtubular network > alpha-beta-Tubulin heterodimer
